Regulon: LOC107421317 targets
Species: Ziziphus jujuba
Database: PlantRegMap
Product: ethylene-responsive transcription factor ERF021
Method: promoter motif matches that lie in conserved elements or pass the FunTFBS conservation filter

Targets with a functional binding site (FunTFBS) (225):
LOC107403424 LOC107403551 LOC107403723 LOC107403942 LOC107403997 LOC107404367 LOC107404716 LOC107404745 LOC107404989 LOC107405136 LOC107405138 LOC107405139 LOC107405491 LOC107405524 LOC107405525 LOC107405686 LOC107405793 LOC107406182 LOC107406336 LOC107406338 LOC107406617 LOC107406666 LOC107406815 LOC107406915 LOC107406925
LOC107406984 LOC107407031 LOC107407356 LOC107408360 LOC107410582 LOC107410695 LOC107410840 LOC107410848 LOC107410864 LOC107410891 LOC107410962 LOC107411049 LOC107411215 LOC107411276 LOC107411623 LOC107411638 LOC107411649 LOC107412120 LOC107412190 LOC107412543 LOC107412674 LOC107412695 LOC107412845 LOC107413273 LOC107413426
LOC107413568 LOC107413685 LOC107413759 LOC107413812 LOC107413849 LOC107413895 LOC107414224 LOC107414247 LOC107414273 LOC107414334 LOC107414371 LOC107414394 LOC107414509 LOC107414734 LOC107414815 LOC107414839 LOC107414872 LOC107414903 LOC107415422 LOC107415649 LOC107415701 LOC107415732 LOC107416264 LOC107416337 LOC107416539
LOC107416546 LOC107416750 LOC107417146 LOC107417147 LOC107417328 LOC107417548 LOC107417600 LOC107417669 LOC107417713 LOC107417725 LOC107417835 LOC107417855 LOC107418266 LOC107418366 LOC107418379 LOC107418541 LOC107418563 LOC107418703 LOC107418901 LOC107418954 LOC107419006 LOC107419182 LOC107419191 LOC107419254 LOC107419371
LOC107419808 LOC107420014 LOC107420026 LOC107420040 LOC107420189 LOC107420398 LOC107420563 LOC107420570 LOC107420725 LOC107420732 LOC107420752 LOC107420821 LOC107420912 LOC107420914 LOC107420947 LOC107420955 LOC107420969 LOC107421349 LOC107421611 LOC107421668 LOC107421699 LOC107421700 LOC107421796 LOC107421934 LOC107422001
LOC107422480 LOC107422747 LOC107422900 LOC107423071 LOC107423169 LOC107423306 LOC107423321 LOC107423346 LOC107423374 LOC107423486 LOC107423495 LOC107423502 LOC107423559 LOC107423580 LOC107423633 LOC107423680 LOC107423782 LOC107423790 LOC107424087 LOC107424168 LOC107424314 LOC107424501 LOC107424592 LOC107424749 LOC107424754
LOC107424763 LOC107425260 LOC107425267 LOC107425342 LOC107425400 LOC107425437 LOC107425487 LOC107425679 LOC107425802 LOC107425910 LOC107425967 LOC107426091 LOC107426128 LOC107426136 LOC107426205 LOC107426494 LOC107426601 LOC107426661 LOC107426948 LOC107427154 LOC107427165 LOC107427190 LOC107427270 LOC107427353 LOC107427464
LOC107427489 LOC107427541 LOC107427626 LOC107427660 LOC107427685 LOC107427848 LOC107428073 LOC107428220 LOC107428526 LOC107428652 LOC107428957 LOC107428980 LOC107429042 LOC107429065 LOC107429525 LOC107429679 LOC107429714 LOC107429766 LOC107430199 LOC107430278 LOC107430434 LOC107430588 LOC107430641 LOC107430684 LOC107430721
LOC107430948 LOC107431186 LOC107431218 LOC107431349 LOC107431373 LOC107431691 LOC107431692 LOC107432628 LOC107432878 LOC107432893 LOC107432959 LOC107433462 LOC107434232 LOC107434276 LOC107434447 LOC107434504 LOC107434561 LOC107434912 LOC107435606 LOC107435764 LOC107435920 LOC107435943 TRNAA-UGC TRNAM-CAU TRNAP-UGG

Targets with a motif in a conserved element (733):
LOC107421145, LOC107423224, LOC107428109, LOC107413170, LOC107428420, LOC107406264, LOC107433997, LOC107420269, LOC107431724, LOC107411024, LOC107433819, LOC107430567, LOC107430808, LOC107406382, LOC107431173, LOC107403311, LOC107413612, LOC107411583, LOC107405583, LOC107406260, LOC107434918, LOC107417090, LOC107434537, LOC107425286, LOC107405484,
LOC107420051, LOC107410547, LOC107431919, LOC107423906, LOC107431229, LOC107434634, LOC107407524, LOC107426551, LOC107405237, LOC107423862, LOC107405512, LOC107415064, LOC107403472, LOC107404749, LOC107411614, LOC107406105, LOC107412119, LOC107412551, LOC107428738, LOC107416187, TRNAL-UAA, LOC107412953, LOC107415651, LOC107424453, LOC107435238,
LOC107403299, LOC107410677, LOC107412024, LOC107426308, LOC107412620, LOC107404161, LOC107411168, LOC107421596, LOC107405905, LOC107413015, LOC107424215, LOC107432198, LOC107404087, LOC107420130, LOC107417642, TRNAC-GCA, LOC107419358, LOC107426665, LOC107421622, LOC107433327, LOC107406940, LOC107425063, LOC107412589, LOC107430181, LOC107413059,
LOC107431537, LOC107404615, LOC107435471, LOC107410266, LOC107424076, LOC107409425, LOC107420402, LOC107415665, LOC107407566, LOC107433154, LOC107418674, LOC107424316, LOC107425200, LOC107418370, LOC107420629, LOC107424009, LOC107404312, LOC107423081, LOC107412114, LOC107420245, LOC107427130, LOC107420753, LOC107406367, LOC107434236, LOC107414843,
LOC107410830, LOC107405631, LOC107420740, LOC107415659, LOC107431437, LOC107433642, LOC107419855, LOC107423667, LOC107405492, LOC107419036, LOC107424150, LOC107405996, LOC107417800, LOC107407915, LOC107421083, LOC107433670, LOC107430335, LOC107404464, LOC107429928, LOC107430856, LOC107404226, LOC107432777, LOC107405064, LOC107424934, LOC107407026,
LOC107435993, LOC107430472, LOC107419088, LOC107403664, LOC107404690, LOC107428424, LOC107431185, LOC107433019, LOC107411813, LOC107421122, LOC107434615, LOC107411897, LOC107414555, LOC107415646, LOC107431222, LOC107430058, LOC107412110, LOC107428505, LOC107426611, LOC107405419, LOC107418436, LOC107419650, LOC107418005, LOC107418479, LOC107420010,
LOC107404953, LOC107433653, LOC107419856, LOC107417621, LOC107411762, LOC107429932, LOC107428397, LOC107411470, TRNAN-GUU, LOC107423713, LOC107422986, LOC107421119, LOC107421750, LOC107407341, LOC107422341, LOC107411337, LOC107404313, LOC107405377, LOC107423787, LOC107415068, LOC107432064, LOC107426041, LOC107405359, LOC107433321, LOC107425154,
LOC107423184, LOC107424987, LOC107428635, LOC107428425, LOC107406842, LOC107405968, LOC107421318, LOC107412791, TRNAR-CCU, LOC107415948, LOC107432404, LOC107422668, LOC107430947, LOC107426563, LOC107422815, LOC107419798, LOC107431750, LOC107433926, LOC107427925, LOC107419706, LOC107423462, LOC107408292, LOC107420741, LOC107414029, LOC107430939,
LOC107433681, LOC107429413, LOC107403750, LOC107421098, TRNAK-CUU, LOC107419116, LOC107435503, LOC107420219, LOC107407173, LOC107424791, LOC107432738, LOC107433516, LOC107403979, LOC107405807, LOC107432910, LOC107433058, LOC107410918, LOC107410407, LOC107411246, LOC107411584, LOC107433591, LOC107432150, LOC107417674, LOC107412592, LOC107420288,
LOC107411541, LOC107415130, LOC107403956, LOC107423909, LOC107426996, LOC107407905, LOC107403675, LOC107430209, LOC107434301, LOC107406919, LOC107423754, LOC107404553, LOC107422158, LOC107413376, LOC107431412, LOC107419633, LOC107432225, LOC107433728, LOC107406813, LOC107428998, LOC107433692, TRNAS-GCU, LOC107413822, LOC107420766, LOC107406808,
LOC107414554, LOC107427332, LOC107420180, LOC107424652, LOC107432985, LOC107419901, LOC107407548, LOC107417102, LOC107410418, LOC107405574, LOC107417619, LOC107426960, LOC107431449, LOC107430836, LOC107413712, LOC107429121, LOC107430679, LOC107415361, LOC107404420, LOC107422318, LOC107415689, LOC107428780, LOC107404412, LOC107412495, LOC107424919,
LOC107426177, LOC107430988, LOC107429640, LOC107426778, LOC107428788, LOC107432355, LOC107422733, LOC107415111, LOC107427384, LOC107403662, LOC107413607, LOC107432017, LOC107434560, LOC107431513, LOC107429422, LOC107434078, LOC107424606, LOC107429717, LOC107407327, LOC107432548, LOC107413569, LOC107425726, LOC107420606, LOC107435308, LOC107413786,
LOC107415557, LOC107426710, LOC107404693, LOC107412294, LOC107423628, LOC107412187, LOC107418723, LOC107420483, LOC107420463, LOC107418243, LOC107429883, LOC107427173, LOC107418902, LOC107420539, LOC107434003, LOC107433825, LOC107406230, LOC107408254, LOC107412904, LOC107428314, LOC107433884, LOC107410476, LOC107414193, LOC107418634, LOC107411058,
LOC107421532, LOC107420605, LOC107431434, LOC107435301, LOC107414148, LOC107417371, LOC107412744, LOC107418934, LOC107422671, LOC107410540, LOC107415195, LOC107412846, LOC107423578, LOC107413301, LOC107414861, LOC107418203, LOC107421275, LOC107425786, LOC107417942, LOC107410323, LOC107432500, LOC107417802, LOC107434608, LOC107424632, LOC107418677,
LOC107428395, LOC107424654, LOC107407359, LOC107405391, LOC107430194, LOC107418712, LOC107425631, LOC107424988, LOC107423952, LOC107407754, LOC107424395, LOC107429705, LOC107426624, LOC107429936, LOC107413427, LOC107429004, LOC107410539, LOC107406896, LOC107432528, LOC107430666, LOC107406742, LOC107421926, LOC107424573, LOC107417580, LOC107414075,
LOC107420225, LOC107419896, LOC107413634, LOC107426870, LOC107418980, LOC107430045, LOC107429542, LOC107427997, LOC107429407, LOC107420933, LOC107416045, LOC107407546, LOC107432213, LOC107434044, LOC107420773, LOC107404639, LOC107403534, LOC107432482, LOC107419369, LOC107418112, LOC107415932, LOC107420845, LOC107418421, LOC107412585, LOC107430050,
LOC107428762, LOC107417565, LOC107407473, LOC107434086, LOC107435879, LOC107427697, LOC107431598, LOC107410235, LOC107423422, LOC107426796, LOC107410944, LOC107406111, LOC107413536, LOC107428053, LOC107413523, LOC107433854, LOC107418405, LOC107433441, LOC107420149, LOC107424999, LOC107434557, LOC107429222, LOC107435627, LOC107431076, LOC107412503,
LOC107424755, LOC107435769, LOC107416039, LOC107429154, LOC107408516, LOC107432815, LOC107433956, LOC107428080, LOC107432712, TRNAW-CCA, LOC107429999, LOC107430958, LOC107406195, LOC107434799, LOC107407555, LOC107416945, LOC107429846, LOC107415348, LOC107414794, LOC107431746, LOC107422113, LOC107424984, LOC107405349, LOC107431292, LOC107404611,
LOC107428222, LOC107423951, LOC107431635, LOC107413652, LOC107434185, LOC107432396, LOC107431110, LOC107432423, LOC107419329, LOC107429135, LOC107418639, LOC107431749, LOC107420027, LOC107426039, LOC107430382, LOC107420837, LOC107424533, LOC107425379, LOC107411545, LOC107428364, LOC107412313, LOC107435798, LOC107427066, LOC107421289, LOC107410649,
LOC107428996, LOC107421089, LOC107424581, LOC107407723, LOC107413894, LOC107420255, LOC107428919, LOC107424396, LOC107424608, LOC107424081, LOC107432906, LOC107434209, LOC107414154, LOC107432136, LOC107435623, LOC107410309, LOC107429805, LOC107417338, LOC107421459, LOC107424057, LOC107422691, LOC107428370, LOC107424335, LOC107435830, LOC107412530,
LOC107418252, LOC107429470, LOC107415091, LOC107406837, LOC107422467, LOC107427490, LOC107431188, LOC107427902, LOC107420973, LOC107427351, LOC107420122, LOC107429952, LOC107412812, LOC107430936, LOC107414017, LOC107414365, LOC107420820, LOC107412235, LOC107421210, LOC107422448, LOC107415974, LOC107407444, LOC107422693, LOC107406295, LOC107417196,
LOC107411367, LOC107422530, LOC107411120, LOC107422351, LOC107422320, LOC107422434, LOC107410584, LOC107413546, LOC107427232, LOC107432309, LOC107416504, LOC107424185, LOC107413188, LOC107407501, LOC107428381, LOC107415692, LOC107422643, LOC107411556, LOC107415669, LOC107413624, LOC107404869, LOC107426844, LOC107403984, LOC107412818, LOC107429914,
LOC107415071, LOC107433374, LOC107434057, LOC107414771, LOC107419936, LOC107419427, LOC107422365, LOC107430681, LOC107420129, LOC107418447, LOC107408107, LOC107428633, LOC107412925, LOC107405241, LOC107417897, LOC107428451, LOC107434375, LOC107435776, LOC107432410, LOC107417261, LOC107426652, LOC107424220, LOC107405772, LOC107425587, LOC107428172,
LOC107416134, LOC107424589, LOC107422350, LOC107428081, LOC107434940, LOC107432538, LOC107404348, LOC107424542, LOC107420156, LOC107421111, LOC107421732, LOC107435591, LOC107432234, LOC107413795, LOC107434234, LOC107422366, LOC107420199, LOC107433941, LOC107411255, LOC107403999, LOC107420125, LOC107405183, LOC107405630, LOC107405584, LOC107434146,
LOC107429566, LOC107419635, LOC107432027, LOC107432866, LOC107405614, LOC107419063, LOC107429969, LOC107417707, LOC107421222, LOC107412593, LOC107425689, LOC107418490, LOC107430657, LOC107432036, LOC107405281, LOC107426230, LOC107429556, LOC107419590, LOC107404473, LOC107426473, LOC107428964, LOC107432999, LOC107404919, LOC107423407, LOC107430667,
LOC107429200, LOC107420473, LOC107406848, LOC107424599, LOC107421554, LOC107432758, LOC107412811, LOC107403787, LOC107421314, TRNAP-CGG, LOC107423701, LOC107430161, LOC107429706, LOC107427847, LOC107417370, LOC107411849, LOC107426725, LOC107426789, LOC107424539, LOC107428350, LOC107428112, LOC107411473, LOC107419881, LOC107420053, LOC107417613,
LOC107431459, LOC107420584, LOC107415500, LOC107404938, LOC107428748, LOC107406955, LOC107414960, LOC107425557, LOC107417237, LOC107407247, LOC107427255, LOC107418885, LOC107424509, LOC107411863, LOC107408695, LOC107410938, LOC107419795, LOC107419850, LOC107422648, LOC107417144, LOC107422190, LOC107405839, LOC107423353, LOC107412691, LOC107420931,
LOC107423361, LOC107427716, LOC107432110, LOC107431711, LOC107429839, LOC107412126, LOC107420000, LOC107410262, LOC107404772, LOC107417767, LOC107426113, LOC107416049, LOC107415479, LOC107403476, LOC107423025, LOC107427618, LOC107426574, LOC107420998, LOC107415193, LOC107413639, LOC107405322, LOC107406601, LOC107433712, LOC107420929, LOC107407257,
LOC107424195, LOC107406034, LOC107426857, LOC107420174, LOC107417366, LOC107420661, LOC107414416, LOC107426301, TRNAQ-CUG, LOC107418223, LOC107406992, LOC107426297, LOC107404545, LOC107427363, LOC107428806, LOC107419837, LOC107428695, LOC107415110, LOC107420147, LOC107417332, LOC107432632, LOC107404694, LOC107404660, LOC107410538, LOC107403896,
LOC107405961, LOC107434440, LOC107428449, LOC107413907, LOC107423599, LOC107433338, LOC107413917, LOC107410782
